Photosystem I in Rhodocyclaceae bacterium Thauera-like

Genome GCA_002863805.1 (Betaproteobacteria); 1 of 17 orthologous groups present.

- Ycf37, Photosystem I assembly protein Ycf37, contains TPR repeats (COG5714): B4966_04395 (AUL99494.1, 372 aa)
Not found in this genome: PsaA (COG5701), PsaB (COG5702), PsaC (COG5703), PsaD (COG5704), PsaE (COG5705), PsaF (COG5706), PsaI (COG5707), PsaJ (COG5708), PsaK (COG5709), PsaL (COG5710), PsaM (COG5711), Ycf4 (COG5712), Ycf3 (COG5713), Ycf33 (COG5715), LHCA5 (COG5743), PsaX (COG5745)
